Pathway: Propanoate metabolism - Mycobacteroides sp. PCS013
KEGG pathway myy00640
Organism: Mycobacteroides sp. PCS013
The steps and any description are KEGG's general ones. This genome's genes are matched to them by orthology.
Only part of this genome's gene assignments is listed here.
Class: Metabolism > Carbohydrate metabolism

Reactions:
(R)-Methylmalonyl-CoA <=> Succinyl-CoA (R00833, EC 5.4.99.2). Catalysed by methylmalonyl-CoA mutase: scpA (RHO23_08750), mutA (RHO23_08755).
(2S,3R)-3-Hydroxybutane-1,2,3-tricarboxylate <=> Succinate. (2S,3R)-3-Hydroxybutane-1,2,3-tricarboxylate <=> Pyruvate + Succinate (R00409, EC 4.1.3.30). Catalysed by isocitrate/methylisocitrate lyase: aceA (RHO23_17260); methylisocitrate lyase: prpB (RHO23_19845).
Propanoyl-CoA <=> Propionyladenylate. Propionyladenylate + CoA <=> AMP + Propanoyl-CoA (R00926, EC 6.2.1.1). Catalysed by acetyl-CoA synthetase: acs (RHO23_23125).
Propionyladenylate <=> Propanoate. ATP + Propanoate <=> Diphosphate + Propionyladenylate (R01354, EC 6.2.1.1). Catalysed by acetyl-CoA synthetase: acs.
Propanoyl phosphate <=> Propanoyl-CoA. Propanoyl-CoA + Orthophosphate <=> Propanoyl phosphate + CoA (R00921, EC 2.3.1.8). Catalysed by phosphate acetyltransferase: pta (RHO23_17945).
Thiamin diphosphate + 2-Oxobutanoate => 2-(alpha-Hydroxypropyl)thiamine diphosphate. 2-Oxobutanoate + Thiamin diphosphate <=> 2-(alpha-Hydroxypropyl)thiamine diphosphate + CO2 (R10996, EC 1.2.4.4). Catalysed by 2-oxoisovalerate dehydrogenase E1 component subunit alpha: pdhA (RHO23_20795).
2-(alpha-Hydroxypropyl)thiamine diphosphate + Enzyme N6-(lipoyl)lysine <=> Enzyme N6-(S-propyldihydrolipoyl)lysine + Thiamin diphosphate (R10997, EC 1.2.4.4). Catalysed by 2-oxoisovalerate dehydrogenase E1 component subunit alpha: pdhA.
Enzyme N6-(dihydrolipoyl)lysine => Enzyme N6-(lipoyl)lysine. Enzyme N6-(dihydrolipoyl)lysine + NAD+ <=> Enzyme N6-(lipoyl)lysine + NADH + H+ (R07618, EC 1.8.1.4). Catalysed by dihydrolipoyl dehydrogenase: lpdA (RHO23_17430).
beta-Alanine <=> 3-Oxopropanoate. beta-Alanine + 2-Oxoglutarate <=> 3-Oxopropanoate + L-Glutamate (R00908, EC 2.6.1.19). Catalysed by 4-aminobutyrate aminotransferase / (S)-3-amino-2-methylpropionate transaminase / 5-aminovalerate transaminase: gabT (RHO23_17840).
Succinate <=> Succinyl-CoA. ATP + Succinate + CoA <=> ADP + Orthophosphate + Succinyl-CoA (R00405, EC 6.2.1.5). Catalysed by succinyl-CoA synthetase alpha subunit: sucD (RHO23_01145); succinyl-CoA synthetase beta subunit: sucC (RHO23_01140).

Modules complete in this genome:
Methylcitrate cycle (M00982)
